Pathway: Histidine metabolism - Ensifer canadensis
KEGG pathway ecaa00340
Organism: Ensifer canadensis (Prokaryotes > Bacteria > Alphaproteobacteria > Ensifer)
Derived from the reference map by orthology, which does not show that the pathway is active here.
Class: Metabolism > Amino acid metabolism

[Histidine biosynthesis, PRPP => histidine (module M00026, complete in this genome)]
(1) 5-Phospho-alpha-D-ribose 1-diphosphate <=> 1-(5-Phospho-D-ribosyl)-ATP. 1-(5-Phospho-D-ribosyl)-ATP + Diphosphate <=> ATP + 5-Phospho-alpha-D-ribose 1-diphosphate (R01071, EC 2.4.2.17). Catalysed by ATP phosphoribosyltransferase: hisG (J3R84_02160); ATP phosphoribosyltransferase regulatory subunit: J3R84_02155.
(2) 1-(5-Phospho-D-ribosyl)-ATP => Phosphoribosyl-AMP. 1-(5-Phospho-D-ribosyl)-ATP + H2O <=> Phosphoribosyl-AMP + Diphosphate (R04035, EC 3.6.1.31). Catalysed by phosphoribosyl-ATP pyrophosphohydrolase: J3R84_17945.
(3) Phosphoribosyl-AMP => 5-(5-Phospho-D-ribosylaminoformimino)-1-(5-phosphoribosyl)-imidazole-4-carboxamide. Phosphoribosyl-AMP + H2O <=> 5-(5-Phospho-D-ribosylaminoformimino)-1-(5-phosphoribosyl)-imidazole-4-carboxamide (R04037, EC 3.5.4.19). Catalysed by phosphoribosyl-AMP cyclohydrolase: hisI (J3R84_05775).
(4) 5-(5-Phospho-D-ribosylaminoformimino)-1-(5-phosphoribosyl)-imidazole-4-carboxamide <=> N-(5'-Phospho-D-1'-ribulosylformimino)-5-amino-1-(5''-phospho-D-ribosyl)-4-imidazolecarboxamide (R04640, EC 5.3.1.16). Catalysed by phosphoribosylformimino-5-aminoimidazole carboxamide ribotide isomerase: hisA (J3R84_17955).
(5) N-(5'-Phospho-D-1'-ribulosylformimino)-5-amino-1-(5''-phospho-D-ribosyl)-4-imidazolecarboxamide => D-erythro-1-(Imidazol-4-yl)glycerol 3-phosphate. N-(5'-Phospho-D-1'-ribulosylformimino)-5-amino-1-(5''-phospho-D-ribosyl)-4-imidazolecarboxamide + L-Glutamine <=> D-erythro-1-(Imidazol-4-yl)glycerol 3-phosphate + 1-(5'-Phosphoribosyl)-5-amino-4-imidazolecarboxamide + L-Glutamate (R04558, EC 4.3.2.10). Catalysed by imidazole glycerol-phosphate synthase subunit HisF: hisF (J3R84_17950); imidazole glycerol-phosphate synthase subunit HisH: hisH (J3R84_17960).
(6) D-erythro-1-(Imidazol-4-yl)glycerol 3-phosphate => 3-(Imidazol-4-yl)-2-oxopropyl phosphate. D-erythro-1-(Imidazol-4-yl)glycerol 3-phosphate <=> 3-(Imidazol-4-yl)-2-oxopropyl phosphate + H2O (R03457, EC 4.2.1.19). Catalysed by imidazoleglycerol-phosphate dehydratase: hisB (J3R84_17970).
(7) 3-(Imidazol-4-yl)-2-oxopropyl phosphate <=> L-Histidinol phosphate. L-Histidinol phosphate + 2-Oxoglutarate <=> 3-(Imidazol-4-yl)-2-oxopropyl phosphate + L-Glutamate (R03243, EC 2.6.1.9). Catalysed by histidinol-phosphate aminotransferase: J3R84_03840, hisC (J3R84_14245), hisC (J3R84_17315), hisC (J3R84_22570).
(8) L-Histidinol phosphate => L-Histidinol. L-Histidinol phosphate + H2O <=> L-Histidinol + Orthophosphate (R03013, EC 3.1.3.15). Catalysed by histidinol-phosphatase: hisN (J3R84_15155), J3R84_35220.
(9) L-Histidinol => L-Histidinal. L-Histidinol + NAD+ <=> L-Histidinal + NADH + H+ (R03012, EC 1.1.1.23). Catalysed by histidinol dehydrogenase: hisD (J3R84_01090).
(10) L-Histidinal => L-Histidine. L-Histidinal + H2O + NAD+ <=> L-Histidine + NADH + H+ (R01163, EC 1.1.1.23). Catalysed by histidinol dehydrogenase: hisD.

[Histidine degradation, histidine => N-formiminoglutamate => glutamate (module M00045, complete in this genome)]
(1) L-Histidine => Urocanate. L-Histidine <=> Urocanate + Ammonia (R01168, EC 4.3.1.3). Catalysed by histidine ammonia-lyase: J3R84_11515, J3R84_14485, hutH (J3R84_25370).
(2) Urocanate => 4-Imidazolone-5-propanoate. 4-Imidazolone-5-propanoate <=> Urocanate + H2O (R02914, EC 4.2.1.49). Catalysed by urocanate hydratase: J3R84_11490, J3R84_25380.
(3) 4-Imidazolone-5-propanoate => N-Formimino-L-glutamate. 4-Imidazolone-5-propanoate + H2O <=> N-Formimino-L-glutamate (R02288, EC 3.5.2.7). Catalysed by imidazolonepropionase: hutI (J3R84_25365).
(4) N-Formimino-L-glutamate => N-Formyl-L-glutamate. N-Formimino-L-glutamate + H2O <=> N-Formyl-L-glutamate + Ammonia (R02286, EC 3.5.3.13). Catalysed by formimidoylglutamate deiminase: hutF (J3R84_14465).
(5) N-Formyl-L-glutamate => L-Glutamate. N-Formyl-L-glutamate + H2O <=> Formate + L-Glutamate (R00525, EC 3.5.1.68). Catalysed by N-formylglutamate deformylase: hutG (J3R84_25375).

[Further reactions]
  Imidazole-4-acetaldehyde => Imidazole-4-acetate. Imidazole-4-acetaldehyde + NAD+ + H2O <=> Imidazole-4-acetate + NADH + H+ (R04065, EC 1.2.1.3). Catalysed by aldehyde dehydrogenase (NAD+): J3R84_13705, J3R84_21935, J3R84_25600, J3R84_34105, J3R84_34775.

[Modules complete in this genome]
  Histidine biosynthesis, PRPP => histidine (M00026)
  Histidine degradation, histidine => N-formiminoglutamate => glutamate (M00045)
